A KEGG organism pathway
Organism: Streptomyces spongiicola (Prokaryotes > Bacteria > Actinomycetota > Streptomyces)
Genes are placed on KEGG's reference pathway by orthology. The organism may not use every step.

Reactions
3-Hydroxy-3-(4-methylpent-3-en-1-yl)glutaryl-CoA => 7-Methyl-3-oxo-6-octenoyl-CoA. 3-Hydroxy-3-(4-methylpent-3-en-1-yl)glutaryl-CoA <=> 7-Methyl-3-oxo-6-octenoyl-CoA + Acetate (R08090, EC 4.1.3.4). Catalysed by hydroxymethylglutaryl-CoA lyase: DDQ41_07300.
7-Methyl-3-oxo-6-octenoyl-CoA => 5-Methylhex-4-enoyl-CoA. 7-Methyl-3-oxo-6-octenoyl-CoA + CoA <=> 5-Methylhex-4-enoyl-CoA + Acetyl-CoA (R08091, EC 2.3.1.16). Catalysed by acetyl-CoA acyltransferase: DDQ41_02710, DDQ41_04475, DDQ41_04605, DDQ41_26075.
(2E)-5-Methylhexa-2,4-dienoyl-CoA => 3-Hydroxy-5-methylhex-4-enoyl-CoA. (2E)-5-Methylhexa-2,4-dienoyl-CoA + H2O <=> 3-Hydroxy-5-methylhex-4-enoyl-CoA (R08093, EC 4.2.1.17). Catalysed by enoyl-CoA hydratase: DDQ41_20285; 3-hydroxyacyl-CoA dehydrogenase / enoyl-CoA hydratase / 3-hydroxybutyryl-CoA epimerase: DDQ41_28375.
3-Hydroxy-5-methylhex-4-enoyl-CoA => 5-Methyl-3-oxo-4-hexenoyl-CoA. 3-Hydroxy-5-methylhex-4-enoyl-CoA + NAD+ <=> 5-Methyl-3-oxo-4-hexenoyl-CoA + NADH + H+ (R08094, EC 1.1.1.35). Catalysed by 3-hydroxyacyl-CoA dehydrogenase / enoyl-CoA hydratase / 3-hydroxybutyryl-CoA epimerase: DDQ41_28375.
5-Methyl-3-oxo-4-hexenoyl-CoA => 3-Methylcrotonyl-CoA. 5-Methyl-3-oxo-4-hexenoyl-CoA + CoA <=> 3-Methylcrotonyl-CoA + Acetyl-CoA (R08095, EC 2.3.1.16). Catalysed by acetyl-CoA acyltransferase: DDQ41_02710, DDQ41_04475, DDQ41_04605, DDQ41_26075.
cis-2-Methyl-5-isopropylhexa-2,5-dienoyl-CoA => 3-Hydroxy-2,6-dimethyl-5-methylene-heptanoyl-CoA. cis-2-Methyl-5-isopropylhexa-2,5-dienoyl-CoA + H2O <=> 3-Hydroxy-2,6-dimethyl-5-methylene-heptanoyl-CoA (R06411, EC 4.2.1.17). Catalysed by enoyl-CoA hydratase: DDQ41_20285; 3-hydroxyacyl-CoA dehydrogenase / enoyl-CoA hydratase / 3-hydroxybutyryl-CoA epimerase: DDQ41_28375.
trans-2-Methyl-5-isopropylhexa-2,5-dienoyl-CoA => 3-Hydroxy-2,6-dimethyl-5-methylene-heptanoyl-CoA. trans-2-Methyl-5-isopropylhexa-2,5-dienoyl-CoA + H2O <=> 3-Hydroxy-2,6-dimethyl-5-methylene-heptanoyl-CoA (R06412, EC 4.2.1.17). Catalysed by enoyl-CoA hydratase: DDQ41_20285; 3-hydroxyacyl-CoA dehydrogenase / enoyl-CoA hydratase / 3-hydroxybutyryl-CoA epimerase: DDQ41_28375.

Compounds on the reference map, across all species
Acetyl-CoA; 2-Methylpropanoyl-CoA; (+)-Camphor; (-)-Camphor; 3-(4-Methylpent-3-en-1-yl)pent-2-enedioyl-CoA; Geranial; Geraniol; Geranoyl-CoA; alpha-Pinene-oxide; 5-Oxo-1,2-campholide; (+)-Bornane-2,5-dione; 3-Methylcrotonyl-CoA; (+)-exo-5-Hydroxycamphor; (Z)-2-Methyl-5-isopropylhexa-2,5-dienal; 3-Hydroxy-3-(4-methylpent-3-en-1-yl)glutaryl-CoA; [(1R)-2,2,3-Trimethyl-5-oxocyclopent-3-enyl]acetyl-CoA; cis-Citral; (R)-(+)-Citronellal; beta-Citronellol; Nerol; alpha-Pinene; Pinocarvone; (S)-(-)-Citronellal; (-)-Citronellol; Myrtenol; Myrtenal; Myrtenic acid; Pinocarveol; trans-2-Methyl-5-isopropylhexa-2,5-dienal; trans-2-Methyl-5-isopropylhexa-2,5-dienoic acid; cis-2-Methyl-5-isopropylhexa-2,5-dienoic acid; trans-2-Methyl-5-isopropylhexa-2,5-dienoyl-CoA; cis-2-Methyl-5-isopropylhexa-2,5-dienoyl-CoA; 3-Hydroxy-2,6-dimethyl-5-methylene-heptanoyl-CoA; 2,6-Dimethyl-5-methylene-3-oxo-heptanoyl-CoA; 3-Isopropylbut-3-enoyl-CoA; 3-Isopropyl-3-butenoic acid; Geranic acid; Citronellate; Citronellyl-CoA; trans-Geranyl-CoA; 7-Methyl-3-oxo-6-octenoyl-CoA; (2E)-5-Methylhexa-2,4-dienoyl-CoA; 3-Hydroxy-5-methylhex-4-enoyl-CoA; 5-Methylhex-4-enoyl-CoA; 5-Methyl-3-oxo-4-hexenoyl-CoA; [(1R)-2,2,3-Trimethyl-5-oxocyclopent-3-enyl]acetate; Bornane-2,6-dione; [(2R)-3,3,4-Trimethyl-6-oxo-3,6-dihydro-1H-pyran-2-yl]acetyl-CoA; (+)-6-exo-Hydroxycamphor; (+)-6-endo-Hydroxycamphor; [(1S)-4-Hydroxy-2,2,3-trimethylcyclopent-3-enyl]acetate; (-)-Bornane-2,5-dione; (-)-5-Oxo-1,2-campholide; (-)-3-exo-Hydroxycamphor

This pathway is Pinene, camphor and geraniol degradation - Streptomyces spongiicola.
KEGG pathway sspo00907
Class: Metabolism > Metabolism of terpenoids and polyketides

Related pathways
Valine, leucine and isoleucine degradation
